Thiamine diphosphate biosynthesis in Spiribacter salinus M19-40

Class: Cofactor biosynthesis. Proteins placed by automatic annotation (unreviewed entries).

Sub-pathway: thiamine phosphate from 4-amino-2-methyl-5-diphosphomethylpyrimidine and 4-methyl-5-(2-phosphoethyl)-thiazole
Step 1 of 1: thiamine phosphate synthase (EC 2.5.1.3). Genes: thiE (SPISAL_07810, R4VHK3)
  2-(2-carboxy-4-methylthiazol-5-yl)ethyl phosphate + 4-amino-2-methyl-5-(diphosphooxymethyl)pyrimidine + 2 H(+) = thiamine phosphate + CO2 + diphosphate [RHEA:47848]
  4-methyl-5-(2-phosphooxyethyl)-thiazole + 4-amino-2-methyl-5-(diphosphooxymethyl)pyrimidine + H(+) = thiamine phosphate + diphosphate [RHEA:22328]
  2-[(2R,5Z)-2-carboxy-4-methylthiazol-5(2H)-ylidene]ethyl phosphate + 4-amino-2-methyl-5-(diphosphooxymethyl)pyrimidine + 2 H(+) = thiamine phosphate + CO2 + diphosphate [RHEA:47844]

Sub-pathway: thiamine diphosphate from thiamine phosphate
Step 1 of 1: thiamine-phosphate kinase (EC 2.7.4.16). Genes: thiL (SPISAL_02385, R4VJ14)
  thiamine phosphate + ATP = thiamine diphosphate + ADP [RHEA:15913]

Not placed at a step:
Member: thiazole synthase (EC 2.8.1.10). Genes: thiG (SPISAL_00980, R4V5H8)
  [ThiS sulfur-carrier protein]-C-terminal-Gly-aminoethanethioate + 2-iminoacetate + 1-deoxy-D-xylulose 5-phosphate = [ThiS sulfur-carrier protein]-C-terminal Gly-Gly + 2-[(2R,5Z)-2-carboxy-4-methylthiazol-5(2H)-ylidene]ethyl phosphate + 2 H2O + H(+) [RHEA:26297]
Member: aminopyrimidine aminohydrolase (EC 3.5.99.2). Genes: SPISAL_00520 (R4V574)
  4-amino-5-aminomethyl-2-methylpyrimidine + H2O = 4-amino-5-hydroxymethyl-2-methylpyrimidine + NH4(+) [RHEA:31799]
  thiamine + H2O = 5-(2-hydroxyethyl)-4-methylthiazole + 4-amino-5-hydroxymethyl-2-methylpyrimidine + H(+) [RHEA:17509]
Other members. Genes: SPISAL_04245 (R4VMZ3)
